Protein lipoylation via endogenous pathway in Microbulbifer donghaiensis

Class: Protein modification. Proteins placed by automatic annotation (unreviewed entries).

Sub-pathway: protein N(6)-(lipoyl)lysine from octanoyl-[acyl-carrier-protein]
Step 1 of 2: lipoyl(octanoyl) transferase (EC 2.3.1.181). Genes: lipB (SAMN04487965_1242, A0A1M4YGT7)
  octanoyl-[ACP] + L-lysyl-[protein] = N(6)-octanoyl-L-lysyl-[protein] + holo-[ACP] + H(+) [RHEA:17665]
Step 2 of 2: lipoyl synthase (EC 2.8.1.8). Genes: lipA (SAMN04487965_1241, A0A1M4YFZ4)
  [[Fe-S] cluster scaffold protein carrying a second [4Fe-4S](2+) cluster] + N(6)-octanoyl-L-lysyl-[protein] + 2 oxidized [2Fe-2S]-[ferredoxin] + 2 S-adenosyl-L-methionine + 4 H(+) = [[Fe-S] cluster scaffold protein] + N(6)-[(R)-dihydrolipoyl]-L-lysyl-[protein] + 4 Fe(3+) + 2 hydrogen sulfide + 2 5'-deoxyadenosine + 2 L-methionine + 2 reduced [2Fe-2S]-[ferredoxin] [RHEA:16585]
